A KEGG organism pathway
Organism: Halothiobacillus diazotrophicus (Prokaryotes > Bacteria > other Gammaproteobacteria > Halothiobacillus)
Projected from a reference pathway through KEGG orthologs, so not all of it need apply to this organism.

## Reactions
Formamide => Ammonia. Formamide + H2O <=> Formate + Ammonia (R00524, EC 3.5.1.49). Catalysed by formamidase: A9404_04875.
L-Asparagine => L-Aspartate. L-Asparagine + H2O <=> L-Aspartate + Ammonia (R00485, EC 3.5.1.1). Catalysed by L-asparaginase: A9404_05590.
3-Cyano-L-alanine => gamma-Glutamyl-beta-cyanoalanine. 3-Cyano-L-alanine + L-Glutamate <=> gamma-Glutamyl-beta-cyanoalanine + H2O (R03970, EC 2.3.2.2). Catalysed by gamma-glutamyltranspeptidase / glutathione hydrolase: A9404_08035.
3-Aminopropiononitrile => gamma-Glutamyl-beta-aminopropiononitrile. 3-Aminopropiononitrile + L-Glutamate <=> gamma-Glutamyl-beta-aminopropiononitrile + H2O (R03971, EC 2.3.2.2). Catalysed by gamma-glutamyltranspeptidase / glutathione hydrolase: A9404_08035.
Glycine <=> L-Serine. 5,10-Methylenetetrahydrofolate + Glycine + H2O <=> Tetrahydrofolate + L-Serine (R00945, EC 2.1.2.1). Catalysed by glycine hydroxymethyltransferase: glyA (A9404_06540).

This pathway is Cyanoamino acid metabolism - Halothiobacillus diazotrophicus.
KEGG pathway haz00460
Class: Metabolism > Metabolism of other amino acids
